Purine nucleoside salvage in Yersinia pestis

Class: Purine metabolism. Proteins placed by automatic annotation (unreviewed entries).

Other members. Genes: pndA (YPO1171, A0A384LKZ5), xapA (YP_0988, A0AAX2HZX0)
